Path2Models BMID000000142775: Penicillin and cephalosporin biosynthesis
Organism: Phaeobacter gallaeciensis (strain ATCC 700781 / DSM 17395 / CIP 105210 / NBRC 16654 / BS107)
1 reaction and 1 gene.
The model assigns no subsystems; reactions are grouped by the KEGG pathway of their KEGG reaction, so a group may be only a fragment of its pathway. Arrows are two-way because the pipeline did not curate directions.

- H2O + penicillin ⇌ 6-aminopenicillanic acid zwitterion + fatty acid anion in the intracellular. Penicillin amidohydrolase (EC 3.5.1.11), encoded by PGA1_c14870.